# Zfp180
Organism: Mus musculus (translated from human by orthology)
Identifier: Q6NZI9

Regulation collected from pathway and interaction resources:
Atm (Serine-protein kinase ATM) acts on Zfp180 [SPIKE; PMID 17525332]
Foxp3 (Forkhead box protein P3) regulates transcription of Zfp180 [HTRIdb; PMID 20554955]